Monoterpenoid biosynthesis in Peptoniphilus mikwangii
Subsystem of 1354300.3 (emmamglass/ProbioticsAndWomensHealth), a genome-scale metabolic model of Peptoniphilus mikwangii. It holds 3 reactions and 1 gene.
The model file names no subsystems; reactions are grouped by the subsystem or pathway that their identifiers have in BiGG, VMH, KEGG or MetaCyc, so a group may be only a fragment of its pathway.

1. (-)-Limonene,NADPH:oxygen oxidoreductase (6-hydroxylating), EC 1.14.13.48
   Limonene + NADPH + O2 + H+ => (-)-trans-Carveol + H2O + NADP  (cytosol)
   Genes: ag:AAC25032

2. Carveol Dehydrogenase, EC 1.1.1.243
   NADP + (-)-trans-Carveol <=> Carvol + NADPH + H+  (cytosol)
   Genes: ag:AAC25032

3. (-)-Limonene,NADPH:oxygen oxidoreductase (7-hydroxylating), EC 1.14.13.49
   NADPH + O2 + H+ + Limonene => Perillyl alcohol + H2O + NADP  (cytosol)
   Genes: ag:AAC25032